EMBL GEMs Nocardia harenae NBRC 108248: Threonine and Lysine Metabolism
Organism: Nocardia harenae NBRC 108248
13 reactions and 19 genes.
The model file names no subsystems; reactions are grouped by the subsystem or pathway that their identifiers have in BiGG, VMH, KEGG or MetaCyc, so a group may be only a fragment of its pathway.

- L-Aspartate + ATP <-> 4-Phospho-L-aspartate + ADP in the cytosol. Aspartate kinase (EC 2.7.2.4), encoded by WP_067648190.1.
- L-Aspartate 4-semialdehyde + NADP+ + Phosphate <-> 4-Phospho-L-aspartate + H+ + NADPH in the cytosol. Aspartate-semialdehyde dehydrogenase (EC 1.2.1.11), encoded by WP_067648187.1.
- L-Allo-threonine + NADP+ <-> L-2-Amino-3-oxobutanoate + H+ + NADPH in the cytosol. L-allo-threonine dehydrogenase (EC 1.1.1.381), encoded by WP_067653782.1.
- L-Homoserine + NADP+ <-> L-Aspartate 4-semialdehyde + H+ + NADPH in the cytosol. Homoserine dehydrogenase (NADPH) (EC 1.1.1.3), encoded by WP_067646241.1.
- L-Aspartate 4-semialdehyde + Pyruvate -> 2,3-Dihydrodipicolinate + H+ + 2 H2O in the cytosol. Dihydrodipicolinate synthase, encoded by WP_067653277.1 or WP_067656148.1.
- 2,3-Dihydrodipicolinate + H+ + NADPH -> NADP+ + 2,3,4,5-Tetrahydrodipicolinate in the cytosol. Dihydrodipicolinate reductase (NADPH) (EC 1.3.1.26), encoded by WP_067650352.1 or WP_067660548.1.
- H2O + Succinyl-CoA + 2,3,4,5-Tetrahydrodipicolinate -> CoA + N-Succinyl-2-L-amino-6-oxoheptanedioate in the cytosol. Tetrahydrodipicolinate succinylase (EC 2.3.1.117), encoded by WP_067652809.1 or WP_084505235.1.
- 2-Oxoglutarate + N-Succinyl-LL-2,6-diaminoheptanedioate <-> L-Glutamate + N-Succinyl-2-L-amino-6-oxoheptanedioate in the cytosol. Succinyldiaminopimelate transaminase (EC 2.6.1.17), encoded by WP_067647197.1 or WP_067652841.1.
- ATP + L-Homoserine -> ADP + H+ + O-Phospho-L-homoserine in the cytosol. Homoserine kinase (EC 2.7.1.39), encoded by WP_067647528.1.
- H2O + O-Phospho-L-homoserine -> Phosphate + L-Threonine in the cytosol. Threonine synthase (EC 4.2.3.1), encoded by WP_067646238.1.
- H2O + N-Succinyl-LL-2,6-diaminoheptanedioate -> LL-2,6-Diaminoheptanedioate + Succinate in the cytosol. Succinyl-diaminopimelate desuccinylase (EC 3.5.1.18), encoded by WP_067652803.1 or WP_084505881.1.
- LL-2,6-Diaminoheptanedioate <-> Meso-2,6-Diaminoheptanedioate in the cytosol. Diaminopimelate epimerase (EC 5.1.1.7), encoded by WP_084505703.1.
- Meso-2,6-Diaminoheptanedioate + H+ -> CO2 + L-Lysine in the cytosol. Diaminopimelate decarboxylase (EC 4.1.1.20), encoded by WP_067646244.1 or WP_067652056.1.

Genes: WP_067648187.1, WP_067648190.1, WP_067653782.1, WP_067646244.1, WP_067652056.1, WP_084505703.1, WP_067650352.1, WP_067660548.1, WP_067653277.1, WP_067656148.1, WP_067646241.1, WP_067647528.1, WP_067652803.1, WP_084505881.1, WP_067647197.1, WP_067652841.1, WP_067652809.1, WP_084505235.1, WP_067646238.1